Path2Models BMID000000141923: D-Alanine metabolism
Organism: Wolbachia sp. subsp. Drosophila simulans (strain wRi)
1 reaction and 2 genes.
The model assigns no subsystems; reactions are grouped by the KEGG pathway of their KEGG reaction, so a group may be only a fragment of its pathway. Arrows are two-way because the pipeline did not curate directions.

reaction | equation | compartment | EC | gene rule | PMID
MNXR614_i: D-alanine:D-alanine ligase (ADP-forming) | H(+) + D-alanyl-D-alanine + ADP + phosphate <=> 2 D-alanine zwitterion + ATP | intracellular | 6.3.2.4 | WRi_001550 or MetaCyc_GHAN_143_MONOMER | -